Carbon fixation in photosynthetic organisms - Bradyrhizobium guangdongense
KEGG pathway bgq00710
Organism: Bradyrhizobium guangdongense (Prokaryotes > Bacteria > Alphaproteobacteria > Bradyrhizobium)
The steps and any description are KEGG's general ones. This genome's genes are matched to them by orthology.
Class: Metabolism > Energy metabolism

## Reductive pentose phosphate cycle (Calvin cycle) (module M00165, complete in this genome)
1. CO2 + D-Ribulose 1,5-bisphosphate => 3-Phospho-D-glycerate. D-Ribulose 1,5-bisphosphate + CO2 + H2O <=> 2 3-Phospho-D-glycerate (R00024, EC 4.1.1.39). Catalysed by ribulose-bisphosphate carboxylase large chain: X265_38545, rbcL (X265_28110); ribulose-bisphosphate carboxylase small chain: X265_38550, X265_28105.
2. 3-Phospho-D-glycerate => 3-Phospho-D-glyceroyl phosphate. ATP + 3-Phospho-D-glycerate <=> ADP + 3-Phospho-D-glyceroyl phosphate (R01512, EC 2.7.2.3). Catalysed by phosphoglycerate kinase: pgk (X265_07045).
3. 3-Phospho-D-glyceroyl phosphate => D-Glyceraldehyde 3-phosphate. D-Glyceraldehyde 3-phosphate + Orthophosphate + NAD+ <=> 3-Phospho-D-glyceroyl phosphate + NADH + H+ (R01061, EC 1.2.1.12). Catalysed by glyceraldehyde 3-phosphate dehydrogenase (phosphorylating): gap (X265_07050).
4. D-Glyceraldehyde 3-phosphate <=> Glycerone phosphate (R01015, EC 5.3.1.1). Catalysed by triosephosphate isomerase (TIM): X265_20600.
5. D-Glyceraldehyde 3-phosphate + Glycerone phosphate => D-Fructose 1,6-bisphosphate. D-Fructose 1,6-bisphosphate <=> Glycerone phosphate + D-Glyceraldehyde 3-phosphate (R01068, EC 4.1.2.13). Catalysed by fructose-bisphosphate aldolase, class I: X265_07035; fructose-bisphosphate aldolase, class II: X265_07040, X265_28115.
6. D-Fructose 1,6-bisphosphate => D-Fructose 6-phosphate. D-Fructose 1,6-bisphosphate + H2O <=> D-Fructose 6-phosphate + Orthophosphate (R00762, EC 3.1.3.11). Catalysed by fructose-1,6-bisphosphatase I: X265_38530, X265_28130; fructose-1,6-bisphosphatase II / sedoheptulose-1,7-bisphosphatase: glpX (X265_18330).
7. D-Fructose 6-phosphate + D-Glyceraldehyde 3-phosphate <=> D-Erythrose 4-phosphate + D-Xylulose 5-phosphate (R01067, EC 2.2.1.1). Catalysed by transketolase: tkt (X265_38540), tkt (X265_28120), tkt (X265_07055), X265_38655, X265_38660.
8. D-Erythrose 4-phosphate + Glycerone phosphate => Sedoheptulose 1,7-bisphosphate. Sedoheptulose 1,7-bisphosphate <=> Glycerone phosphate + D-Erythrose 4-phosphate (R01829, EC 4.1.2.13). Catalysed by fructose-bisphosphate aldolase, class I: X265_07035; fructose-bisphosphate aldolase, class II: X265_07040, X265_28115.
9. From the product of step 7: D-Erythrose 4-phosphate + D-Fructose 6-phosphate => Sedoheptulose 7-phosphate + D-Glyceraldehyde 3-phosphate. Sedoheptulose 7-phosphate + D-Glyceraldehyde 3-phosphate <=> D-Erythrose 4-phosphate + D-Fructose 6-phosphate (R08575, EC 2.2.1.2). Catalysed by transaldolase / glucose-6-phosphate isomerase: X265_09455.
10. From the product of step 8: Sedoheptulose 1,7-bisphosphate => Sedoheptulose 7-phosphate. Sedoheptulose 1,7-bisphosphate + H2O <=> Sedoheptulose 7-phosphate + Orthophosphate (R01845, EC 3.1.3.11, 3.1.3.37). Catalysed by fructose-1,6-bisphosphatase II / sedoheptulose-1,7-bisphosphatase: glpX.
11. Sedoheptulose 7-phosphate + D-Glyceraldehyde 3-phosphate <=> D-Ribose 5-phosphate + D-Xylulose 5-phosphate (R01641, EC 2.2.1.1). Catalysed by transketolase: tkt, X265_38655, X265_38660.
12. D-Ribose 5-phosphate <=> D-Ribulose 5-phosphate (R01056, EC 5.3.1.6). Catalysed by ribose 5-phosphate isomerase A: X265_24545; ribose 5-phosphate isomerase B: rpiB (X265_34335).
13. From the product of step 11: D-Xylulose 5-phosphate => D-Ribulose 5-phosphate. D-Ribulose 5-phosphate <=> D-Xylulose 5-phosphate (R01529, EC 5.1.3.1). Catalysed by ribulose-phosphate 3-epimerase: X265_38560, X265_28095, X265_15225.
14. D-Ribulose 5-phosphate => D-Ribulose 1,5-bisphosphate. ATP + D-Ribulose 5-phosphate <=> ADP + D-Ribulose 1,5-bisphosphate (R01523, EC 2.7.1.19). Catalysed by phosphoribulokinase: X265_38535, X265_28125.

## CAM (Crassulacean acid metabolism), dark (module M00168, complete in this genome)
1. Phosphoenolpyruvate + CO2 => Oxaloacetate. Orthophosphate + Oxaloacetate <=> H2O + Phosphoenolpyruvate + CO2 (R00345, EC 4.1.1.31). Catalysed by phosphoenolpyruvate carboxylase: X265_26190.
2. Oxaloacetate => (S)-Malate. (S)-Malate + NAD+ <=> Oxaloacetate + NADH + H+ (R00342, EC 1.1.1.37). Catalysed by malate dehydrogenase: mdh (X265_01990).

## CAM (Crassulacean acid metabolism), light (module M00169, complete in this genome)
1. (S)-Malate <=> Pyruvate + CO2. (S)-Malate + NADP+ <=> Pyruvate + CO2 + NADPH + H+ (R00216, EC 1.1.1.40). Catalysed by malate dehydrogenase (oxaloacetate-decarboxylating)(NADP+): X265_10795, X265_17275.
2. Pyruvate => Phosphoenolpyruvate. ATP + Pyruvate + Orthophosphate <=> AMP + Phosphoenolpyruvate + Diphosphate (R00206, EC 2.7.9.1). Catalysed by pyruvate, orthophosphate dikinase: X265_28350, X265_28475.

## Further reactions
  Oxaloacetate => Phosphoenolpyruvate. ATP + Oxaloacetate <=> ADP + Phosphoenolpyruvate + CO2 (R00341, EC 4.1.1.49). Catalysed by phosphoenolpyruvate carboxykinase (ATP): X265_04330.

## Modules complete in this genome
  CAM (Crassulacean acid metabolism), dark (M00168)
  Reductive pentose phosphate cycle (Calvin cycle) (M00165)
  CAM (Crassulacean acid metabolism), light (M00169)
